Organism: Arabidopsis thaliana
Source: MapMan bin assignment (PLAZA 5.0)

Component LSm1 (2):
- LSM1A (Small nuclear ribonucleoprotein family protein)
- LSM1B (Small nuclear ribonucleoprotein family protein)

Component LSm2 (1):
LSM2

Component LSm3 (2):
- LSM3A (Small nuclear ribonucleoprotein family protein)
- LSM3B (Small nuclear ribonucleoprotein family protein)

Component LSm4 (1):
emb1644

Component LSm5 (1):
SAD1

Component LSm6 (2):
LSM6B LSM6A

Component LSm7 (1):
- EMB2816 (Small nuclear ribonucleoprotein family protein)

Component LSm8 (1):
LSM8

MapMan bin: RNA processing > pre-mRNA splicing > U6-associated LSm accessory ribonucleoprotein complex
Identifier: 16.2.3
Parent bin: RNA processing > pre-mRNA splicing
Child terms with annotated genes: RNA processing > pre-mRNA splicing > U6-associated LSm accessory ribonucleoprotein complex > component LSm1 (2); RNA processing > pre-mRNA splicing > U6-associated LSm accessory ribonucleoprotein complex > component LSm2 (1); RNA processing > pre-mRNA splicing > U6-associated LSm accessory ribonucleoprotein complex > component LSm3 (2); RNA processing > pre-mRNA splicing > U6-associated LSm accessory ribonucleoprotein complex > component LSm4 (1); RNA processing > pre-mRNA splicing > U6-associated LSm accessory ribonucleoprotein complex > component LSm5 (1); RNA processing > pre-mRNA splicing > U6-associated LSm accessory ribonucleoprotein complex > component LSm6 (2); RNA processing > pre-mRNA splicing > U6-associated LSm accessory ribonucleoprotein complex > component LSm7 (1); RNA processing > pre-mRNA splicing > U6-associated LSm accessory ribonucleoprotein complex > component LSm8 (1)
